7,8-dihydroneopterin triphosphate biosynthesis in Plasmodium yoelii 17X

Class: Cofactor biosynthesis. Proteins placed by automatic annotation (unreviewed entries).

Sub-pathway: 7,8-dihydroneopterin triphosphate from GTP
Step 1 of 1: GTP cyclohydrolase I (EC 3.5.4.16). Genes: YYC_01557 (V7PSX7)
  GTP + H2O = 7,8-dihydroneopterin 3'-triphosphate + formate + H(+) [RHEA:17473]
